Organism: Hymenolepis diminuta. Proteins placed by automatic annotation (unreviewed entries).

Sub-pathway: S-adenosylmethioninamine from S-adenosyl-L-methionine
Step 1 of 1: adenosylmethionine decarboxylase (EC 4.1.1.50). Genes: WMSIL1_LOCUS12041 (A0A564Z369)
  S-adenosyl-L-methionine + H(+) = S-adenosyl 3-(methylsulfanyl)propylamine + CO2 [RHEA:15981]

Pathway: S-adenosylmethioninamine biosynthesis (amine and polyamine biosynthesis) in Hymenolepis diminuta.
